Pathway: Terpenoid backbone biosynthesis - Entamoeba histolytica
KEGG pathway ehi00900
Organism: Entamoeba histolytica (Eukaryotes > Protists > Amoebozoa > Entamoeba)
Derived from the reference map by orthology, which does not show that the pathway is active here.
Class: Metabolism > Metabolism of terpenoids and polyketides

[Reactions]
  Isopentenyl diphosphate <=> Dimethylallyl diphosphate (R01123, EC 5.3.3.2). Catalysed by isopentenyl-diphosphate Delta-isomerase: 46.t00025 (EHI_194410).
  trans,trans-Farnesyl diphosphate => S-Farnesyl protein. trans,trans-Farnesyl diphosphate + Protein-cysteine <=> S-Farnesyl protein + Diphosphate (R09844, EC 2.5.1.58). Catalysed by protein farnesyltransferase subunit beta: 83.t00031 (EHI_006190); protein farnesyltransferase/geranylgeranyltransferase type-1 subunit alpha: 288.t00007 (EHI_074760).
  S-Farnesyl protein => Protein C-terminal S-farnesyl-L-cysteine. S-Farnesyl protein + H2O <=> Protein C-terminal S-farnesyl-L-cysteine + Peptide (R09845, EC 3.4.24.84). Catalysed by STE24 endopeptidase: 394.t00009 (EHI_075660); intramembrane prenyl-peptidase: 12.t00005 (EHI_187200).
  Protein C-terminal S-farnesyl-L-cysteine => Protein C-terminal S-farnesyl-L-cysteine methyl ester. S-Adenosyl-L-methionine + Protein C-terminal S-farnesyl-L-cysteine <=> S-Adenosyl-L-homocysteine + Protein C-terminal S-farnesyl-L-cysteine methyl ester (R04496, EC 2.1.1.100). Catalysed by protein-S-isoprenylcysteine O-methyltransferase: 83.t00023 (EHI_006100), 3.t00074 (EHI_045150).
